Metabolic network bigg_iJN678 of Synechocystis sp. (strain ATCC 27184 / PCC 6803 / Kazusa): one group of reactions.

- Ferredoxin-Nitrite Reductase (NOR_syn): nitrite + 6 a reduced ferredoxin [iron-sulfur] cluster => 6 an oxidized ferredoxin [iron-sulfur] cluster + NH4(+) + 2 H2O [cytoplasm]. Genes: nirA
- Ferredoxin-nitrate reductase (NAR_syn): 2 a reduced ferredoxin [iron-sulfur] cluster + nitrate => nitrite + 2 an oxidized ferredoxin [iron-sulfur] cluster + H2O [cytoplasm]. Genes: narB

Group: Oxidoreductases: acting on other nitrogenous compounds as donors (EC 1.7)
